A KEGG organism pathway
Organism: Rhodospirillum centenum (Prokaryotes > Bacteria > Alphaproteobacteria > Rhodospirillum)
Derived from the reference map by orthology, which does not show that the pathway is active here.

Reactions
- Homogentisate => 4-Maleylacetoacetate. Homogentisate + Oxygen <=> 4-Maleylacetoacetate (R02519, EC 1.13.11.5). Catalysed by homogentisate 1,2-dioxygenase: hmgA (RC1_2510).
- 4-Maleylacetoacetate <=> 4-Fumarylacetoacetate (R03181, EC 5.2.1.2). Catalysed by maleylacetoacetate isomerase: maiA (RC1_2508).
- 4-Fumarylacetoacetate => Fumarate + Acetoacetate. Acetoacetate + Fumarate <=> 4-Fumarylacetoacetate + H2O (R01364, EC 3.7.1.2). Catalysed by fumarylacetoacetate (FAA) hydrolase: RC1_2509.

Compounds on the reference map, across all species
Fumarate; Acetoacetate; (S)-Lactate; Acrylic acid; Homogentisate; 2-Hydroxy-2,4-pentadienoate; Phenylacetaldehyde; Lactoyl-CoA; Propenoyl-CoA; 4-Maleylacetoacetate; 4-Fumarylacetoacetate; Acrylamide; Acrylonitrile; 2-Phenylacetamide; 3-Hydroxyphenylacetate; 2-Hydroxyphenylacetate; Styrene; Styrene-cis-2,3-dihydrodiol; 3-Vinylcatechol; Phenylacetic acid; 2-Hydroxy-6-oxoocta-2,4,7-trienoate; Phenylacetonitrile; (Z)-Phenylacetaldehyde oxime; (S)-2-Phenyloxirane

This pathway is Styrene degradation - Rhodospirillum centenum.
KEGG pathway rce00643
Class: Metabolism > Xenobiotics biodegradation and metabolism

Related pathways
- Citrate cycle (TCA cycle); Phenylalanine metabolism; Benzoate degradation; Pyruvate metabolism; Propanoate metabolism
